Exopolysaccharide biosynthesis - Pectobacterium odoriferum
KEGG pathway pcv00543
Organism: Pectobacterium odoriferum (Prokaryotes > Bacteria > Enterobacteria > Pectobacterium)
The steps and any description are KEGG's general ones. This genome's genes are matched to them by orthology.
Class: Metabolism > Glycan biosynthesis and metabolism

Extracellular polysaccharides or exopolysaccharides (EPS) are diverse macromolecules synthesized by microorganisms and secreted into the surrounding environment. Major parts of biofilms for bacterial communities are formed by exopolysaccharides, such as colonic acid, alginate, Psl polysaccharide, poly-N-acetyl-glucosamine and vibrio polysaccharide. Other examples of EPSs include amylovoran and stewartan in plant-pathogenic bacteria, as well as industrially used xanthan.

Genes
BCS7_04600: colanic acid biosynthesis acetyltransferase [K03819; EC 2.3.1.-]
BCS7_06640: UDP-phosphate N-acetylglucosaminyl 1-phosphate transferase [K02851; EC 2.7.8.33, 2.7.8.35]
BCS7_20055: UDP-phosphate N-acetylglucosaminyl 1-phosphate transferase [K02851; EC 2.7.8.33, 2.7.8.35]
BCS7_20005: UDP-N-acetyl-D-mannosaminuronic acid transferase [K02852; EC 2.4.1.180]
BCS7_20015: 4-alpha-L-fucosyltransferase [K12582; EC 2.4.1.325]
cysE (BCS7_00685): serine acetyltransferase [K00640; EC 2.3.1.30]
